Na+-translocating Fd:NADH oxidoreductase in Kosakonia sacchari SP1

Genome GCF_000300455.3 (Gammaproteobacteria); 6 of 6 orthologous groups present.

- RnfA, Na+-translocating ferredoxin:NAD+ oxidoreductase RNF, RnfA subunit (COG4657; EC 7.2.1.2): C813_RS35630 (WP_017456621.1, 193 aa)
  2 reduced [2Fe-2S]-[ferredoxin] + Na(+)(in) + NAD(+) + H(+) = 2 oxidized [2Fe-2S]-[ferredoxin] + Na(+)(out) + NADH
- RnfB, Na+-translocating ferredoxin:NAD+ oxidoreductase RNF, RnfB subunit (COG2878; EC 7.2.1.2): C813_RS35635 (WP_016496267.1, 192 aa)
  2 reduced [2Fe-2S]-[ferredoxin] + Na(+)(in) + NAD(+) + H(+) = 2 oxidized [2Fe-2S]-[ferredoxin] + Na(+)(out) + NADH
- RnfC, Na+-translocating ferredoxin:NAD+ oxidoreductase  RNF, RnfC subunit (COG4656; EC 7.2.1.2): C813_RS35640 (WP_017456620.1, 812 aa)
  2 reduced [2Fe-2S]-[ferredoxin] + Na(+)(in) + NAD(+) + H(+) = 2 oxidized [2Fe-2S]-[ferredoxin] + Na(+)(out) + NADH
- RnfD, Na+-translocating ferredoxin:NAD+ oxidoreductase  RNF, RnfD subunit (COG4658; EC 7.2.1.2): C813_RS35645 (WP_017456619.1, 350 aa)
  2 reduced [2Fe-2S]-[ferredoxin] + Na(+)(in) + NAD(+) + H(+) = 2 oxidized [2Fe-2S]-[ferredoxin] + Na(+)(out) + NADH
- RnfE, Na+-translocating ferredoxin:NAD+ oxidoreductase  RNF, RnfE subunit (COG4660; EC 7.2.1.2): C813_RS35655 (WP_017456617.1, 232 aa)
  2 reduced [2Fe-2S]-[ferredoxin] + Na(+)(in) + NAD(+) + H(+) = 2 oxidized [2Fe-2S]-[ferredoxin] + Na(+)(out) + NADH
- RnfG, Na+-translocating ferredoxin:NAD+ oxidoreductase RNF, RnfG subunit (COG4659; EC 7.2.1.2): C813_RS35650 (WP_017456618.1, 206 aa)
  2 reduced [2Fe-2S]-[ferredoxin] + Na(+)(in) + NAD(+) + H(+) = 2 oxidized [2Fe-2S]-[ferredoxin] + Na(+)(out) + NADH
